Organism: Asparagus officinalis
Source: MapMan bin assignment (PLAZA 5.0)

Genes assigned to this bin (2):
- evm.TU.AsparagusV1_03.575.V1.1
- evm.TU.AsparagusV1_07.3236.V1.1

MapMan bin: Protein biosynthesis > ribosome biogenesis > large ribosomal subunit (LSU) > LSU proteome > component RPL4
Identifier: 17.1.2.1.2
Parent bin: Protein biosynthesis > ribosome biogenesis > large ribosomal subunit (LSU) > LSU proteome
